Organism: Anaerosphaera multitolerans. Proteins placed by automatic annotation (unreviewed entries).

Other members. Genes: EF514_05650 (A0A437S738)

Pathway: siroheme biosynthesis (porphyrin-containing compound metabolism) in Anaerosphaera multitolerans.
